A KEGG organism pathway
Organism: Rhodococcus aetherivorans (Prokaryotes > Bacteria > Actinomycetota > Rhodococcus)
Genes are placed on KEGG's reference pathway by orthology. The organism may not use every step.

Reaction sequence 1
1) Acetyl-CoA <=> Acetyl phosphate. Acetyl-CoA + Orthophosphate <=> CoA + Acetyl phosphate (R00230, EC 2.3.1.8). Catalysed by phosphate acetyltransferase: AAT18_20180.
2) Acetyl phosphate <=> Acetate. ATP + Acetate <=> ADP + Acetyl phosphate (R00315, EC 2.7.2.1). Catalysed by acetate kinase: AAT18_20175.

Reaction sequence 2 (genes listed for only part of it)
1) Acetyl-CoA => Pyruvate. 2 Reduced ferredoxin + Acetyl-CoA + CO2 + 2 H+ <=> 2 Oxidized ferredoxin + Pyruvate + CoA (R01196, EC 1.2.7.11). Catalysed by 2-oxoglutarate/2-oxoacid ferredoxin oxidoreductase subunit alpha: AAT18_24710; 2-oxoglutarate/2-oxoacid ferredoxin oxidoreductase subunit beta: AAT18_24705.
2) Pyruvate => Phosphoenolpyruvate. ATP + Pyruvate + H2O <=> AMP + Phosphoenolpyruvate + Orthophosphate (R00199, EC 2.7.9.2). Catalysed by pyruvate, water dikinase: AAT18_13135.
3) Phosphoenolpyruvate => Oxaloacetate. Orthophosphate + Oxaloacetate <=> H2O + Phosphoenolpyruvate + CO2 (R00345, EC 4.1.1.31). Catalysed by phosphoenolpyruvate carboxylase: AAT18_13210.
Alternative to steps 2-3: Pyruvate => Oxaloacetate. ATP + Pyruvate + HCO3- <=> ADP + Orthophosphate + Oxaloacetate (R00344, EC 6.4.1.1). Catalysed by pyruvate carboxylase: AAT18_11225.
4) Oxaloacetate => (S)-Malate. (S)-Malate + NAD+ <=> Oxaloacetate + NADH + H+ (R00342, EC 1.1.1.37). Catalysed by malate dehydrogenase: AAT18_12345.
5) (S)-Malate <=> Fumarate. (S)-Malate <=> Fumarate + H2O (R01082, EC 4.2.1.2). Catalysed by fumarate hydratase, class I: AAT18_08200; fumarate hydratase, class II: aspA (AAT18_07815).
6) Fumarate <=> Succinate. Quinone + Succinate <=> Hydroquinone + Fumarate (R02164, EC 1.3.5.1). Catalysed by succinate dehydrogenase flavoprotein subunit: sdhA (AAT18_15070), AAT18_17665; succinate dehydrogenase iron-sulfur subunit: AAT18_15065, AAT18_17670; succinate dehydrogenase cytochrome b subunit: AAT18_17655.
7) Succinate => Succinyl-CoA. ATP + Succinate + CoA <=> ADP + Orthophosphate + Succinyl-CoA (R00405, EC 6.2.1.5). Catalysed by succinyl-CoA synthetase alpha subunit: AAT18_06790; succinyl-CoA synthetase beta subunit: AAT18_06785.
8) Succinyl-CoA => 2-Oxoglutarate. 2 Reduced ferredoxin + Succinyl-CoA + CO2 + 2 H+ <=> 2 Oxidized ferredoxin + 2-Oxoglutarate + CoA (R01197, EC 1.2.7.11, 1.2.7.3). Catalysed by 2-oxoglutarate/2-oxoacid ferredoxin oxidoreductase subunit alpha: AAT18_24710; 2-oxoglutarate/2-oxoacid ferredoxin oxidoreductase subunit beta: AAT18_24705.
9) 2-Oxoglutarate => Isocitrate. Isocitrate + NADP+ <=> 2-Oxoglutarate + CO2 + NADPH + H+ (R00267, EC 1.1.1.42). Catalysed by isocitrate dehydrogenase: AAT18_17705.
10) Isocitrate => cis-Aconitate. Isocitrate <=> cis-Aconitate + H2O (R01900, EC 4.2.1.3). Catalysed by aconitate hydratase A / 2-methylisocitrate dehydratase: acnA (AAT18_13365).
11) cis-Aconitate => Citrate. Citrate <=> cis-Aconitate + H2O (R01325, EC 4.2.1.3). Catalysed by aconitate hydratase A / 2-methylisocitrate dehydratase: acnA.
12) Citrate => (3S)-Citryl-CoA. Reaction R01322. No gene is listed for this step.
13) (3S)-Citryl-CoA => Oxaloacetate + Acetyl-CoA. Reaction R00354. No gene is listed for this step.

Further reactions
Acetyl-CoA => Malonyl-CoA. ATP + Acetyl-CoA + HCO3- <=> ADP + Orthophosphate + Malonyl-CoA (R00742, EC 6.4.1.2). Catalysed by acetyl-CoA carboxylase biotin carboxyl carrier protein: AAT18_17080.
(S)-Methylmalonyl-CoA => (R)-Methylmalonyl-CoA. (R)-Methylmalonyl-CoA <=> (S)-Methylmalonyl-CoA (R02765, EC 5.1.99.1). Catalysed by methylmalonyl-CoA/ethylmalonyl-CoA epimerase: AAT18_10290.
(R)-Methylmalonyl-CoA <=> Succinyl-CoA (R00833, EC 5.4.99.2). Catalysed by methylmalonyl-CoA mutase: AAT18_13445, AAT18_13450.
2-Methylfumaryl-CoA <=> 3-Methylfumaryl-CoA (R09283, EC 5.4.1.3). Catalysed by 2-methylfumaryl-CoA isomerase: AAT18_25020, AAT18_25220.
Acetoacetyl-CoA => Acetyl-CoA. 2 Acetyl-CoA <=> CoA + Acetoacetyl-CoA (R00238, EC 2.3.1.9). Catalysed by acetyl-CoA C-acetyltransferase: AAT18_02440, AAT18_04160, AAT18_04395, AAT18_05525, AAT18_07225, AAT18_09780, AAT18_10295, AAT18_22420, AAT18_24070, AAT18_24250, AAT18_24985, AAT18_25025, AAT18_25185, AAT18_26160.
10-Formyltetrahydrofolate => 5,10-Methenyltetrahydrofolate. 5,10-Methenyltetrahydrofolate + H2O <=> 10-Formyltetrahydrofolate + H+ (R01655, EC 3.5.4.9). Catalysed by methylenetetrahydrofolate dehydrogenase (NADP+) / methenyltetrahydrofolate cyclohydrolase: AAT18_17725.
5,10-Methenyltetrahydrofolate => 5,10-Methylenetetrahydrofolate. 5,10-Methylenetetrahydrofolate + NADP+ <=> 5,10-Methenyltetrahydrofolate + NADPH (R01220, EC 1.5.1.5). Catalysed by methylenetetrahydrofolate dehydrogenase (NADP+) / methenyltetrahydrofolate cyclohydrolase: AAT18_17725.
5,10-Methylenetetrahydrofolate => 5-Methyltetrahydrofolate. 5-Methyltetrahydrofolate + NAD+ <=> 5,10-Methylenetetrahydrofolate + NADH + H+ (R07168, EC 1.5.1.54). Catalysed by methylenetetrahydrofolate reductase (NADH): AAT18_15435.
Acetate => Acetyl-CoA. ATP + Acetate + CoA <=> AMP + Diphosphate + Acetyl-CoA (R00235, EC 6.2.1.1). Catalysed by acetyl-CoA synthetase: AAT18_03245, AAT18_11570, AAT18_14800.

Name of this pathway: Carbon fixation pathways in prokaryotes - Rhodococcus aetherivorans
KEGG pathway rav00720
Class: Metabolism > Energy metabolism

Modules complete in this genome
Phosphate acetyltransferase-acetate kinase pathway, acetyl-CoA => acetate (M00579)
